Cytosolic glycolysis

Organism: Humulus lupulus
Source: Plant Reactome R-HLH-1119570; GO: glycolytic process (GO:0006096)

Inferred computationally, by protein orthology, from the curated rice pathway; names of forms and residue numbers follow that pathway's proteins.

Parent pathway: Carbohydrate metabolism

Steps, following the curated links (steps without a link are placed after those that make their inputs):

Step 1. D-glyceraldehyde 3-phosphate + NAD+ + orthophosphate <=> 1,3-bisphospho-D-glycerate + NADH + H+ [cytosol]
GA3P + NAD+ + Pi -> 1,3BPG + NADH + H+
Takes place in: cytosol
Enzyme or catalyst: Homologues of glyceraldehyde-3-phosphate dehydrogenase (LOC_OS08G03290.1), glyceraldehyde-3-phosphate dehydrogenase (NAD+) (phosphorylating) activity (EC 1.2.1.12)
Where:
  GA3P = D-glyceraldehyde 3-phosphate(2-)
  1,3BPG = 3-phosphonato-D-glyceroyl phosphate(4-)
  Homologues of glyceraldehyde-3-phosphate dehydrogenase (LOC_OS08G03290.1) = any of HUMLU_hap_007925F.g3.t1, HUMLU_hap_007497F.g4.t2, HUMLU_hap_000623F_013.g2.t1
Followed by: step 2
Leads on, in another pathway, to: 1,3-bisphospho-D-glycerate + ADP <=> 3-phosphoglycerate + ATP (in Calvin cycle); Fructose 1,6-bisphosphate <=> dihydroxyacetone phosphate + glyceraldehyde 3-phosphate (in Calvin cycle)

Step 2. 1,3-bisphospho-D-glycerate + ADP <=> 3-phosphoglycerate + ATP [cytosol]
1,3BPG + ADP -> 3PG + ATP
Takes place in: cytosol
Enzyme or catalyst: phosphoglycerate kinase, phosphoglycerate kinase activity (EC 2.7.2.3)
Where:
  3PG = 3-phosphonato-D-glycerate(3-)
  phosphoglycerate kinase = any of HUMLU_hap_003248F.g1.t2

Step 3. alpha-D-glucose 6-phosphate <=> fructose-6-phosphate [cytosol]
G6P -> Fru(6)P
Takes place in: cytosol
Enzyme or catalyst: glucose 6-phosphate isomerases, glucose-6-phosphate isomerase activity (EC 5.3.1.9)
Where:
  G6P = alpha-D-glucose 6-phosphate(2-)
  Fru(6)P = beta-D-fructofuranose 6-phosphate(2-)
  glucose 6-phosphate isomerases = any of HUMLU_hap_003081F_001.g1.t3
Follows, from another pathway: Phosphoglucomutase (in Starch biosynthesis)

Participating genes (5): HUMLU_hap_000623F_013.g2.t1, HUMLU_hap_003081F_001.g1.t3, HUMLU_hap_003248F.g1.t2, HUMLU_hap_007497F.g4.t2, HUMLU_hap_007925F.g3.t1